Glutathione metabolism in Paraglaciecola polaris LMG 21857

Class: Sulfur metabolism. Proteins placed by automatic annotation (unreviewed entries).

Member: gamma-glutamyltransferase (EC 2.3.2.2); glutathione gamma-glutamate hydrolase (EC 3.4.19.13). Genes: ggt (GPLA_1033, K6YGT7)
  an N-terminal (5-L-glutamyl)-[peptide] + an alpha-amino acid = 5-L-glutamyl amino acid + an N-terminal L-alpha-aminoacyl-[peptide] [RHEA:23904]
  glutathione + H2O = L-cysteinylglycine + L-glutamate [RHEA:28807]
  an S-substituted glutathione + H2O = an S-substituted L-cysteinylglycine + L-glutamate [RHEA:59468]
Member: glutathione gamma-glutamate hydrolase (EC 3.4.19.13); gamma-glutamyltransferase (EC 2.3.2.2). Genes: ggt (GPLA_1244, K6YHE8)
  glutathione + H2O = L-cysteinylglycine + L-glutamate [RHEA:28807]
  an S-substituted glutathione + H2O = an S-substituted L-cysteinylglycine + L-glutamate [RHEA:59468]
  an N-terminal (5-L-glutamyl)-[peptide] + an alpha-amino acid = 5-L-glutamyl amino acid + an N-terminal L-alpha-aminoacyl-[peptide] [RHEA:23904]
